Organism: Populus trichocarpa
Source: PlantRegMap (part 1 of 2)
Method: promoter scan with the factor's binding motif, no further support

Genes with the motif in their promoter (2290):
Potri.014G180400, Potri.011G017200, Potri.T038200, Potri.012G005400, Potri.005G226900, Potri.014G065400, Potri.018G058000, Potri.001G213400, Potri.019G089100, Potri.017G059400, Potri.014G009200, Potri.009G007200, Potri.002G264000, Potri.005G048900, Potri.002G260500, Potri.015G076500, Potri.009G051700, Potri.010G003900, Potri.004G078000, Potri.011G090800, Potri.005G093600, Potri.T104700, Potri.018G081500, Potri.001G302500, Potri.002G166200,
Potri.018G008400, Potri.016G072200, Potri.013G086500, Potri.006G056100, Potri.012G044100, Potri.008G001800, Potri.005G050600, Potri.001G367900, Potri.009G079900, Potri.012G022400, Potri.013G016100, Potri.003G222300, Potri.017G095500, Potri.004G050300, Potri.008G057200, Potri.006G271700, Potri.003G024000, Potri.018G095600, Potri.004G172500, Potri.003G070600, Potri.015G028400, Potri.012G042500, Potri.014G121400, Potri.016G012000, Potri.013G161100,
Potri.015G145300, Potri.002G025700, Potri.002G244300, Potri.012G030100, Potri.014G105000, Potri.003G116200, Potri.018G024300, Potri.015G110900, Potri.016G095900, Potri.004G232100, Potri.013G102700, Potri.014G028700, Potri.003G095700, Potri.015G020900, Potri.004G048900, Potri.002G115400, Potri.009G167500, Potri.008G197000, Potri.016G069800, Potri.010G019500, Potri.005G242400, Potri.019G012700, Potri.015G018400, Potri.005G130100, Potri.007G021200,
Potri.001G426400, Potri.010G115100, Potri.004G074200, Potri.018G110800, Potri.002G088200, Potri.011G101400, Potri.017G060200, Potri.014G178900, Potri.T002800, Potri.002G066900, Potri.015G045500, Potri.T047400, Potri.005G222000, Potri.010G255400, Potri.008G031100, Potri.005G017900, Potri.005G188800, Potri.010G090800, Potri.012G059400, Potri.011G047700, Potri.003G004200, Potri.T137300, Potri.017G147700, Potri.003G146700, Potri.003G054600,
Potri.019G112600, Potri.002G254900, Potri.004G053700, Potri.002G065500, Potri.006G156900, Potri.018G038700, Potri.003G032300, Potri.013G091400, Potri.010G159200, Potri.004G233200, Potri.008G138900, Potri.011G102100, Potri.008G090000, Potri.019G062300, Potri.008G144800, Potri.T075500, Potri.012G105400, Potri.017G081500, Potri.014G063100, Potri.003G061700, Potri.009G120100, Potri.011G037500, Potri.T036000, Potri.015G021200, Potri.015G056100,
Potri.017G120700, Potri.017G010400, Potri.002G009000, Potri.011G069100, Potri.008G087700, Potri.002G076900, Potri.010G240900, Potri.003G025800, Potri.013G042900, Potri.017G023200, Potri.010G242000, Potri.018G122300, Potri.T003100, Potri.001G447600, Potri.003G013900, Potri.014G103800, Potri.008G193300, Potri.005G009200, Potri.004G169200, Potri.T099000, Potri.001G345800, Potri.004G209800, Potri.013G008900, Potri.012G040200, Potri.003G141100,
Potri.005G126700, Potri.015G061700, Potri.006G228500, Potri.004G105900, Potri.016G131800, Potri.010G229800, Potri.003G178800, Potri.010G191500, Potri.005G089000, Potri.001G146700, Potri.006G141000, Potri.015G079500, Potri.006G112500, Potri.008G116900, Potri.002G204700, Potri.014G141400, Potri.010G057500, Potri.005G151200, Potri.009G008800, Potri.019G001400, Potri.014G135300, Potri.019G004600, Potri.017G058300, Potri.009G110700, Potri.006G029100,
Potri.018G118800, Potri.001G221400, Potri.002G190200, Potri.012G009700, Potri.005G222700, Potri.005G009400, Potri.004G135300, Potri.002G263000, Potri.017G081400, Potri.008G185600, Potri.005G103700, Potri.001G410900, Potri.015G062800, Potri.017G060000, Potri.006G028200, Potri.001G316500, Potri.001G295200, Potri.001G095600, Potri.019G066900, Potri.010G025500, Potri.T029200, Potri.008G225700, Potri.001G140200, Potri.004G030300, Potri.005G077600,
Potri.016G011700, Potri.001G231700, Potri.013G157600, Potri.007G105800, Potri.002G022800, Potri.001G311200, Potri.010G188600, Potri.001G038600, Potri.012G116400, Potri.016G019400, Potri.001G358200, Potri.014G162100, Potri.007G039800, Potri.002G138500, Potri.015G107200, Potri.011G058000, Potri.002G133700, Potri.003G032100, Potri.001G017300, Potri.002G235500, Potri.015G016600, Potri.005G003100, Potri.001G264000, Potri.004G136800, Potri.019G076200,
Potri.006G070200, Potri.002G022000, Potri.001G010900, Potri.004G068000, Potri.015G131100, Potri.012G102800, Potri.003G120400, Potri.001G157300, Potri.008G034600, Potri.011G001700, Potri.005G217300, Potri.010G167300, Potri.015G001700, Potri.002G176600, Potri.016G078500, Potri.009G156500, Potri.008G201100, Potri.004G034000, Potri.010G205600, Potri.001G307700, Potri.014G194500, Potri.014G171900, Potri.001G081300, Potri.011G042500, Potri.015G000400,
Potri.016G056600, Potri.004G194600, Potri.015G091200, Potri.018G135100, Potri.011G081100, Potri.009G024600, Potri.014G045700, Potri.019G010400, Potri.011G136700, Potri.005G006100, Potri.019G069900, Potri.001G137100, Potri.014G175300, Potri.003G069100, Potri.014G104900, Potri.001G241800, Potri.015G087900, Potri.T116900, Potri.018G019600, Potri.010G181200, Potri.002G032300, Potri.T061500, Potri.012G033100, Potri.017G025700, Potri.008G192400,
Potri.001G317100, Potri.017G006800, Potri.014G071100, Potri.001G417200, Potri.014G114500, Potri.018G075800, Potri.014G085200, Potri.011G131200, Potri.014G132100, Potri.005G026700, Potri.005G111100, Potri.001G310600, Potri.010G020800, Potri.T082600, Potri.008G031400, Potri.019G049900, Potri.004G223400, Potri.003G221200, Potri.010G035000, Potri.011G007400, Potri.018G038400, Potri.002G013400, Potri.016G024500, Potri.005G255100, Potri.003G192100,
Potri.001G419000, Potri.004G234500, Potri.001G354600, Potri.009G023000, Potri.T110300, Potri.005G163600, Potri.015G079400, Potri.003G223000, Potri.012G109300, Potri.010G241800, Potri.009G169800, Potri.010G119400, Potri.002G119700, Potri.013G113200, Potri.005G251100, Potri.014G105500, Potri.016G122300, Potri.011G023400, Potri.005G238100, Potri.018G063700, Potri.017G119800, Potri.001G213700, Potri.012G061500, Potri.005G098100, Potri.002G244900,
Potri.006G186100, Potri.006G281100, Potri.006G053200, Potri.007G068800, Potri.001G190400, Potri.006G195400, Potri.008G141600, Potri.019G127000, Potri.019G087800, Potri.002G260700, Potri.010G040100, Potri.016G059600, Potri.015G066700, Potri.019G047100, Potri.007G085200, Potri.013G015000, Potri.012G095700, Potri.001G113100, Potri.001G355700, Potri.005G103500, Potri.008G152700, Potri.015G141800, Potri.011G079600, Potri.003G186000, Potri.012G122300,
Potri.010G028300, Potri.017G058100, Potri.013G044500, Potri.001G130500, Potri.006G237700, Potri.005G257000, Potri.003G192700, Potri.001G161700, Potri.006G150600, Potri.010G038400, Potri.001G144200, Potri.001G298900, Potri.002G209600, Potri.017G124800, Potri.013G064400, Potri.011G043600, Potri.018G140100, Potri.012G064700, Potri.004G232000, Potri.002G010800, Potri.T056600, Potri.011G129300, Potri.001G035500, Potri.T024600, Potri.010G164400,
Potri.002G166800, Potri.005G151500, Potri.004G155600, Potri.001G110200, Potri.001G347800, Potri.012G010700, Potri.004G107200, Potri.011G024700, Potri.014G186200, Potri.T166500, Potri.007G104700, Potri.002G177000, Potri.002G251700, Potri.017G000800, Potri.T118500, Potri.016G089800, Potri.017G096900, Potri.T117000, Potri.T141400, Potri.014G155000, Potri.003G196600, Potri.001G305500, Potri.009G037600, Potri.006G103400, Potri.005G059200,
Potri.019G004000, Potri.019G056300, Potri.015G015100, Potri.005G129300, Potri.006G221600, Potri.T178500, Potri.001G047300, Potri.004G235900, Potri.001G084100, Potri.005G079200, Potri.T125100, Potri.019G017900, Potri.011G096400, Potri.003G172400, Potri.005G096400, Potri.008G028400, Potri.012G006100, Potri.016G074100, Potri.003G201200, Potri.002G018000, Potri.007G044700, Potri.001G274700, Potri.002G190900, Potri.010G126400, Potri.006G239900,
Potri.018G117000, Potri.008G140800, Potri.012G048600, Potri.009G159300, Potri.001G153200, Potri.004G024200, Potri.003G140700, Potri.016G032600, Potri.010G129800, Potri.005G131000, Potri.005G035900, Potri.007G091500, Potri.002G259000, Potri.019G009800, Potri.015G104600, Potri.T024800, Potri.010G110900, Potri.012G084300, Potri.014G078700, Potri.001G353200, Potri.006G263200, Potri.018G059400, Potri.001G377200, Potri.018G148400, Potri.016G097900,
Potri.014G113000, Potri.004G025000, Potri.013G133400, Potri.001G098200, Potri.012G065000, Potri.001G218300, Potri.002G246000, Potri.007G115600, Potri.018G007300, Potri.015G097400, Potri.018G148900, Potri.006G151900, Potri.005G163700, Potri.016G139900, Potri.006G278500, Potri.T009300, Potri.007G012100, Potri.008G150200, Potri.017G066500, Potri.002G177800, Potri.002G041000, Potri.015G036800, Potri.006G020100, Potri.014G056600, Potri.002G041800,
Potri.006G161700, Potri.016G046500, Potri.004G173600, Potri.001G406200, Potri.018G047800, Potri.010G229000, Potri.019G007400, Potri.018G113100, Potri.008G203100, Potri.015G097200, Potri.003G197800, Potri.009G077000, Potri.009G108100, Potri.005G127600, Potri.004G045600, Potri.017G056200, Potri.004G100200, Potri.007G010800, Potri.014G083800, Potri.001G294200, Potri.010G119500, Potri.013G095300, Potri.006G117700, Potri.012G010400, Potri.016G133400,
Potri.004G004000, Potri.005G068900, Potri.009G102300, Potri.014G051200, Potri.005G244800, Potri.014G083600, Potri.011G087800, Potri.010G054600, Potri.017G116400, Potri.T037000, Potri.008G031000, Potri.012G092700, Potri.005G016400, Potri.012G048500, Potri.014G114700, Potri.017G043100, Potri.001G075300, Potri.T068400, Potri.019G129800, Potri.002G059100, Potri.010G096900, Potri.005G211700, Potri.005G138500, Potri.002G061800, Potri.006G162300,
Potri.013G126300, Potri.005G200000, Potri.010G200600, Potri.014G137900, Potri.002G085400, Potri.015G092300, Potri.008G036900, Potri.006G278900, Potri.014G149300, Potri.008G100200, Potri.008G049000, Potri.005G250000, Potri.012G025400, Potri.017G071400, Potri.017G063200, Potri.001G443200, Potri.010G034800, Potri.008G187900, Potri.010G076800, Potri.015G050400, Potri.019G111300, Potri.018G125800, Potri.010G223000, Potri.011G027200, Potri.003G011500,
Potri.001G074400, Potri.017G057600, Potri.015G066500, Potri.003G012600, Potri.004G034100, Potri.015G121100, Potri.001G107600, Potri.003G213800, Potri.017G102500, Potri.002G226900, Potri.002G023300, Potri.001G157200, Potri.017G056700, Potri.001G251900, Potri.005G162800, Potri.019G098600, Potri.006G237200, Potri.011G150400, Potri.017G111600, Potri.012G112200, Potri.008G073700, Potri.001G428500, Potri.009G034800, Potri.013G126000, Potri.013G094600,
Potri.001G291900, Potri.003G215800, Potri.002G176500, Potri.004G038000, Potri.003G008800, Potri.002G234700, Potri.T147800, Potri.018G114300, Potri.005G126400, Potri.019G017100, Potri.016G099700, Potri.019G128000, Potri.001G004900, Potri.001G259500, Potri.T135400, Potri.008G035200, Potri.005G175800, Potri.004G061600, Potri.014G059300, Potri.011G164200, Potri.001G070300, Potri.T164800, Potri.018G002500, Potri.002G246100, Potri.T077400,
Potri.001G251500, Potri.002G160600, Potri.017G078100, Potri.002G138700, Potri.015G011700, Potri.012G088000, Potri.T039900, Potri.T167500, Potri.004G036500, Potri.010G127100, Potri.017G152100, Potri.004G083600, Potri.017G068900, Potri.004G237000, Potri.011G016700, Potri.003G113200, Potri.010G163700, Potri.018G143500, Potri.007G037900, Potri.011G072000, Potri.016G080900, Potri.012G082300, Potri.018G039700, Potri.T012400, Potri.019G108800,
Potri.010G013000, Potri.003G073100, Potri.002G111200, Potri.013G062500, Potri.001G294100, Potri.013G117000, Potri.010G002400, Potri.005G047300, Potri.T040300, Potri.004G196800, Potri.007G082700, Potri.008G119100, Potri.005G016300, Potri.008G188400, Potri.005G230100, Potri.004G017300, Potri.014G032000, Potri.002G077100, Potri.017G030900, Potri.T165500, Potri.003G180000, Potri.009G156100, Potri.018G041900, Potri.003G031400, Potri.011G007700,
Potri.012G009300, Potri.013G056200, Potri.002G235800, Potri.017G119700, Potri.019G044700, Potri.005G185100, Potri.001G132900, Potri.002G024000, Potri.014G187200, Potri.011G085200, Potri.008G187300, Potri.005G233300, Potri.003G179200, Potri.005G170700, Potri.005G162700, Potri.001G060600, Potri.014G128400, Potri.001G271000, Potri.016G015300, Potri.006G104100, Potri.014G177000, Potri.016G075800, Potri.018G052100, Potri.006G067900, Potri.010G098600,
Potri.T042600, Potri.001G019800, Potri.004G014500, Potri.005G167600, Potri.T117800, Potri.008G155400, Potri.004G059500, Potri.002G087700, Potri.002G134000, Potri.013G099900, Potri.019G065500, Potri.018G000500, Potri.012G122200, Potri.008G066100, Potri.018G125200, Potri.019G000100, Potri.003G203300, Potri.011G103100, Potri.015G129800, Potri.008G223100, Potri.001G133700, Potri.007G082400, Potri.008G013200, Potri.003G162300, Potri.011G024100,
Potri.015G054300, Potri.002G210700, Potri.019G100600, Potri.018G119200, Potri.006G193500, Potri.011G054300, Potri.016G002200, Potri.004G233800, Potri.014G003400, Potri.007G066100, Potri.003G201100, Potri.009G134300, Potri.014G021300, Potri.003G105600, Potri.017G006900, Potri.010G194000, Potri.004G104800, Potri.009G167600, Potri.009G080000, Potri.008G024000, Potri.001G007800, Potri.002G187200, Potri.012G124400, Potri.016G120600, Potri.003G134800,
Potri.011G024200, Potri.005G102100, Potri.001G174800, Potri.007G110200, Potri.010G207800, Potri.003G202500, Potri.013G030600, Potri.012G117400, Potri.004G191800, Potri.008G135900, Potri.015G070200, Potri.T144400, Potri.004G115500, Potri.014G105300, Potri.011G093600, Potri.012G016300, Potri.012G056200, Potri.003G166400, Potri.010G138200, Potri.016G058000, Potri.019G023800, Potri.017G041000, Potri.012G055500, Potri.001G218100, Potri.008G092400,
Potri.T068300, Potri.005G135900, Potri.010G098800, Potri.014G177800, Potri.018G121900, Potri.013G069700, Potri.014G196600, Potri.007G067700, Potri.010G070700, Potri.002G044100, Potri.008G080800, Potri.001G297200, Potri.003G027900, Potri.T128500, Potri.007G065700, Potri.014G132800, Potri.017G026600, Potri.016G127400, Potri.011G070400, Potri.005G115900, Potri.003G146500, Potri.012G057100, Potri.012G145100, Potri.001G434800, Potri.018G046900,
Potri.015G000600, Potri.010G169400, Potri.013G042700, Potri.006G124900, Potri.005G018000, Potri.009G155600, Potri.008G157500, Potri.002G133100, Potri.005G023200, Potri.001G256600, Potri.001G409600, Potri.009G140200, Potri.004G056400, Potri.006G171300, Potri.006G094000, Potri.001G121400, Potri.001G310800, Potri.017G155300, Potri.008G209200, Potri.006G061500, Potri.001G239600, Potri.001G379100, Potri.006G266800, Potri.015G119500, Potri.008G094300,
Potri.005G003900, Potri.001G290800, Potri.005G207700, Potri.015G091900, Potri.006G210500, Potri.014G047700, Potri.001G467800, Potri.006G253500, Potri.004G187300, Potri.015G063300, Potri.004G080800, Potri.016G076100, Potri.004G024700, Potri.006G164100, Potri.013G161300, Potri.006G209500, Potri.011G132300, Potri.011G125700, Potri.010G153300, Potri.014G130000, Potri.011G003200, Potri.003G049100, Potri.016G119800, Potri.018G091300, Potri.003G027400,
Potri.001G360600, Potri.016G076400, Potri.005G133300, Potri.017G135200, Potri.002G192900, Potri.010G151000, Potri.004G100100, Potri.012G026300, Potri.009G067100, Potri.003G124100, Potri.019G088700, Potri.018G103700, Potri.010G171100, Potri.010G033300, Potri.015G118400, Potri.002G170600, Potri.008G043000, Potri.001G141300, Potri.013G151700, Potri.013G116200, Potri.003G182200, Potri.010G086300, Potri.005G190300, Potri.010G086200, Potri.002G011600,
Potri.014G027000, Potri.010G235200, Potri.005G053300, Potri.010G010300, Potri.013G003100, Potri.005G256700, Potri.013G105000, Potri.013G052300, Potri.019G105200, Potri.T070200, Potri.003G207800, Potri.005G134000, Potri.001G213000, Potri.004G199700, Potri.002G170900, Potri.014G036900, Potri.010G050900, Potri.001G367300, Potri.004G150600, Potri.014G006600, Potri.019G088400, Potri.015G058000, Potri.010G094700, Potri.003G004000, Potri.002G087300,
Potri.015G037700, Potri.010G169800, Potri.008G111200, Potri.017G001000, Potri.001G301700, Potri.006G000200, Potri.014G017300, Potri.004G081200, Potri.009G140400, Potri.008G211800, Potri.005G009000, Potri.008G068800, Potri.003G090000, Potri.001G333400, Potri.009G053200, Potri.001G265600, Potri.005G146200, Potri.006G209600, Potri.012G095600, Potri.002G134300, Potri.005G185600, Potri.001G298800, Potri.002G188200, Potri.007G004100, Potri.003G107600,
Potri.014G043800, Potri.005G230500, Potri.014G117600, Potri.018G117700, Potri.011G068000, Potri.010G019700, Potri.006G148200, Potri.005G220500, Potri.001G269600, Potri.013G065200, Potri.005G109200, Potri.013G026400, Potri.013G062400, Potri.013G097700, Potri.006G105900, Potri.002G152400, Potri.014G055100, Potri.014G021900, Potri.001G457500, Potri.010G045500, Potri.008G128400, Potri.014G183600, Potri.T096400, Potri.002G000800, Potri.015G101000,
Potri.010G085000, Potri.T153300, Potri.002G075200, Potri.001G232300, Potri.018G152300, Potri.019G095100, Potri.006G085100, Potri.001G166700, Potri.004G209400, Potri.002G066200, Potri.006G234900, Potri.007G040700, Potri.013G122100, Potri.017G089400, Potri.002G209500, Potri.015G052600, Potri.016G022600, Potri.004G048600, Potri.004G229200, Potri.T092600, Potri.T118400, Potri.007G025500, Potri.011G125500, Potri.009G017900, Potri.008G025800,
Potri.018G066300, Potri.002G224000, Potri.012G092000, Potri.012G105900, Potri.009G001400, Potri.018G117200, Potri.003G142400, Potri.013G106200, Potri.017G057400, Potri.018G021700, Potri.001G319900, Potri.001G309500, Potri.004G140800, Potri.006G108000, Potri.001G365200, Potri.011G005200, Potri.014G113700, Potri.002G026200, Potri.015G127900, Potri.003G191000, Potri.002G198000, Potri.006G019900, Potri.011G001100, Potri.003G179700, Potri.016G130900,
Potri.019G039200, Potri.006G055300, Potri.008G057000, Potri.008G114300, Potri.005G180600, Potri.002G223400, Potri.008G212800, Potri.T063300, Potri.011G071200, Potri.015G012800, Potri.004G055800, Potri.013G037600, Potri.003G180800, Potri.007G119500, Potri.019G032100, Potri.002G192100, Potri.003G006100, Potri.T007600, Potri.011G095300, Potri.008G175800, Potri.019G131900, Potri.001G408300, Potri.006G173000, Potri.019G081200, Potri.006G259600,
Potri.014G136100, Potri.018G144900, Potri.T074300, Potri.004G224300, Potri.019G108300, Potri.001G129700, Potri.T110200, Potri.009G125500, Potri.019G052400, Potri.007G106900, Potri.002G207300, Potri.002G161200, Potri.019G019200, Potri.001G154000, Potri.013G028900, Potri.001G213200, Potri.011G165100, Potri.013G085900, Potri.013G023300, Potri.017G042700, Potri.007G074800, Potri.007G043800, Potri.017G119100, Potri.017G045300, Potri.003G047500,
Potri.006G217400, Potri.001G163600, Potri.003G150900, Potri.T141100, Potri.003G138500, Potri.019G028900, Potri.002G208800, Potri.005G033800, Potri.016G027900, Potri.008G205000, Potri.014G015100, Potri.006G181800, Potri.015G027300, Potri.014G013900, Potri.002G140600, Potri.009G170000, Potri.010G132400, Potri.006G021200, Potri.006G144700, Potri.018G117600, Potri.002G028300, Potri.012G021300, Potri.018G055000, Potri.012G011700, Potri.018G085400,
Potri.005G039300, Potri.005G034900, Potri.005G007700, Potri.004G121100, Potri.004G153100, Potri.007G000200, Potri.019G067600, Potri.013G051100, Potri.008G082800, Potri.005G220600, Potri.008G051800, Potri.009G138200, Potri.T002500, Potri.002G069700, Potri.013G077200, Potri.T109400, Potri.002G247700, Potri.018G041000, Potri.006G080900, Potri.001G402600, Potri.018G123200, Potri.013G122800, Potri.019G067000, Potri.001G328900, Potri.017G099700,
Potri.018G151200, Potri.010G219200, Potri.015G112300, Potri.018G079100, Potri.T174700, Potri.016G067700, Potri.019G023300, Potri.003G175200, Potri.011G041500, Potri.015G070800, Potri.003G157600, Potri.001G136500, Potri.002G111900, Potri.014G178800, Potri.015G082500, Potri.005G082900, Potri.005G121700, Potri.002G249200, Potri.001G229200, Potri.T157700, Potri.016G124700, Potri.005G104300, Potri.T145700, Potri.001G382300, Potri.005G090700,
Potri.014G183700, Potri.006G259500, Potri.014G171200, Potri.011G111500, Potri.011G167600, Potri.009G160100, Potri.014G157800, Potri.006G114200, Potri.001G449200, Potri.015G119300, Potri.016G013800, Potri.002G011000, Potri.001G018300, Potri.002G003600, Potri.004G183500, Potri.012G122600, Potri.012G036700, Potri.016G095500, Potri.001G359400, Potri.011G063900, Potri.005G034700, Potri.T172100, Potri.001G352400, Potri.019G114300, Potri.010G251800,
Potri.007G024300, Potri.014G012800, Potri.002G003300, Potri.009G135500, Potri.019G029400, Potri.001G299000, Potri.008G187700, Potri.002G002900, Potri.007G002100, Potri.018G044200, Potri.001G171400, Potri.001G243000, Potri.017G103200, Potri.015G054200, Potri.007G035000, Potri.002G057400, Potri.004G131400, Potri.001G085500, Potri.002G004600, Potri.016G140700, Potri.018G151600, Potri.010G181800, Potri.016G143600, Potri.010G151300, Potri.009G022300

Regulon: Potri.003G077700 targets
